Pyruvate fermentation in Evansella caseinilytica

Class: Fermentation. Proteins placed by automatic annotation (unreviewed entries).

Sub-pathway: formate from pyruvate
Step 1 of 1: formate C-acetyltransferase (EC 2.3.1.54). Genes: SAMN05421736_101290 (A0A1H3GWD4)
  formate + acetyl-CoA = pyruvate + CoA [RHEA:11844]
